Carbamoyl phosphate degradation in Shuttleworthella satelles DSM 14600

Class: Metabolic intermediate metabolism. Proteins placed by automatic annotation (unreviewed entries).

Sub-pathway: CO(2) and NH(3) from carbamoyl phosphate
Step 1 of 1: carbamate kinase (EC 2.7.2.2). Genes: GCWU000342_01695 (C4GCK1)
  hydrogencarbonate + NH4(+) + ATP = carbamoyl phosphate + ADP + H2O + H(+) [RHEA:10152]
